Organism: Thellungiella parvula
Source: PlantRegMap
Method: promoter scan with the factor's binding motif, no further support

Genes with the motif in their promoter (224):
Tp3g33730, Tp2g18370, Tp5g33820, Tp3g10440, Tp5g05900, Tp4g27000, Tp1g02530, Tp3g06030, Tp7g29840, Tp6g27500, Tp2g10130, Tp6g22940, Tp3g01640, Tp4g25010, Tp4g25680, Tp6g21410, Tp3g15160, Tp2g13520, Tp6g13490, Tp3g15760, Tp3g17320, Tp1g08730, Tp7g18270, Tp2g27810, Tp6g33210,
Tp1g35310, Tp5g33380, Tp5g31700, Tp6g37510, Tp3g33050, Tp2g30400, Tp5g26310, Tp1g17290, Tp7g21730, Tp7g29920, Tp3g24060, Tp6g22500, Tp1g01940, Tp6g38810, Tp1g04380, Tp4g27730, Tp1g05480, Tp6g21080, Tp4g12710, Tp7g31380, Tp6g13450, Tp5g30450, Tp6g05510, Tp5g21750, Tp4g27740,
Tp4g05930, Tp3g00060, Tp6g36140, Tp1g18660, Tp7g36080, Tp5g24060, Tp2g04400, Tp5g32200, Tp2g06170, Tp6g04440, Tp7g32220, Tp5g03530, Tp2g25130, Tp2g23810, Tp4g04680, Tp3g15380, Tp6g30750, Tp7g06570, Tp6g40020, Tp5g24150, Tp6g20250, Tp7g32590, Tp6g16130, Tp4g26540, Tp4g16550,
Tp1g39550, Tp5g05650, Tp2g15070, Tp3g04360, Tp7g33930, Tp5g35070, Tp7g26260, Tp2g01520, Tp2g00610, Tp5g00750, Tp3g02220, Tp1g07620, Tp5g33710, Tp3g06730, Tp3g21550, Tp1g26240, Tp7g22230, Tp4g12830, Tp6g20010, Tp6g37930, Tp3g16510, Tp4g14710, Tp4g04520, Tp5g05870, Tp2g28770,
Tp4g26220, Tp2g06990, Tp5g01850, Tp1g09940, Tp5g09280, Tp6g14350, Tp2g11300, Tp5g06610, Tp6g03650, Tp4g23610, Tp1g38100, Tp4g10800, Tp6g38450, Tp7g21220, Tp6g13540, Tp6g19930, Tp7g31980, Tp6g39460, Tp3g00460, Tp2g08680, Tp3g31380, Tp5g33720, Tp3g16610, Tp3g08540, Tp6g05550,
Tp1g00920, Tp7g23770, Tp1g28870, Tp6g38290, Tp1g09710, Tp3g00120, Tp7g16080, Tp2g27290, Tp4g11250, Tp7g27820, Tp7g30690, Tp6g26940, Tp7g24040, Tp4g08910, Tp1g15650, Tp1g04270, Tp6g07440, Tp1g39990, Tp7g33940, Tp4g24590, Tp6g13020, Tp3g11390, Tp3g14270, Tp1g27620, Tp6g13590,
Tp3g23540, Tp1g24950, Tp1g18770, Tp6g31700, Tp6g30840, Tp3g19640, Tp3g33060, Tp3g00390, Tp6g00450, Tp6g23340, Tp3g22110, Tp6g35460, Tp7g23870, Tp7g32050, Tp1g09700, Tp1g08260, Tp1g37700, Tp2g27170, Tp7g18320, Tp3g00070, Tp7g00820, Tp3g01770, Tp7g04400, Tp5g13820, Tp7g12780,
Tp6g21420, Tp7g30930, Tp4g08270, Tp7g29910, Tp4g29290, Tp6g20080, Tp6g29470, Tp1g08500, Tp1g04090, Tp1g12190, Tp6g17400, Tp1g11430, Tp6g28330, Tp5g07380, Tp3g03990, Tp3g09560, Tp3g26130, Tp7g00520, Tp5g14780, Tp1g32720, Tp2g27640, Tp1g35580, Tp2g04020, Tp6g13600, Tp5g29060,
Tp3g33600, Tp4g00710, Tp2g02010, Tp1g36620, Tp6g10230, Tp6g08650, Tp1g05100, Tp6g37920, Tp7g34750, Tp6g30640, Tp2g09550, Tp7g10910, Tp2g06210, Tp2g09610, Tp4g08730, Tp6g30650, Tp7g12860, Tp4g12130, Tp1g28860, Tp2g27950, Tp2g08420, Tp5g12610, Tp6g29860, Tp6g19920

Regulon: Tp2g11420 targets
